Target: JMJD6
Organism: Homo sapiens
Evidence: text mining, prediction, high-throughput screens or automatic expansion of pathway diagrams; not curated as such by hand
Identifier: Q6NYC1
Protein name: Bifunctional arginine demethylase and lysyl-hydroxylase JMJD6

Text-mined or predicted regulation:
HIF1A (Hypoxia-inducible factor 1-alpha) regulates transcription of JMJD6 [HTRIdb, PAZAR, DoRothEA confidence D; PMID 19828020]
Transcription factors without a cited paper, each regulates transcription of JMJD6: CTCF, EGR1, HNF4A, MITF [PAZAR, DoRothEA confidence D]; ELK1, ETV1 [HOCOMOCO, JASPAR, ReMap, DoRothEA confidence C]; ETS1 [JASPAR, PAZAR, DoRothEA confidence C]; NRF1, ZNF592 [ReMap, DoRothEA confidence D]; YY1 [ENCODE-proximal]